Prephenate biosynthesis in Rhodotorula diobovata

Class: Metabolic intermediate biosynthesis. Proteins placed by automatic annotation (unreviewed entries).

Sub-pathway: prephenate from chorismate
Step 1 of 1: chorismate mutase (EC 5.4.99.5). Genes: DMC30DRAFT_352129 (A0A5C5FV21)
  chorismate = prephenate [RHEA:13897]
